Organism: Lactuca sativa
Source: LettuceCyc enzyme list, placed on PMN pathways by enzyme name (computationally predicted pathway/genome database)

Reactions in order:
1. NAD(P)H + 2-oxoglutarate + ammonium + H+ <=> NAD(P)+ + H2O + L-glutamate (EC 1.4.1.3)
   enzyme: glutamate dehydrogenase, encoded by LSAT_1_V5_GN_2_57620, LSAT_1_V5_GN_4_96000, LSAT_1_V5_GN_5_89421, LSAT_1_V5_GN_8_11521

Genes (4): LSAT_1_V5_GN_2_57620, LSAT_1_V5_GN_4_96000, LSAT_1_V5_GN_5_89421, LSAT_1_V5_GN_8_11521

This is the pathway L-glutamate biosynthesis II

Identifier: GLUTAMATE-SYN2-PWY
Pathway class: L-glutamate Biosynthesis
Evidence in the reference record: computational

Summary (from the reference record of this pathway):
Summary from MetaCyc: Glutamate is biosynthesized in the mitochondrion from the tricarboxylic acid (TCA) cycle intermediate α-ketoglutarate. As shown in this pathway, glutamate dehydrogenase NAD(P)+ produces glutamate by reductive amination of α-ketoglutarate with ammonia. Glutamate is a precursor of proline, ornithine, arginine and glutamine. Other reactions of glutamate biosynthesis are also found. In bacteria, glutamate dehydrogenase and glutamate synthase are both involved in ammonia assimilation. Glutamate synthase (NADPH) (see pathway glutamate biosynthesis I) is widespread in bacteria and is utilized at low concentrations of ammonia. Glutamate dehydrogenase (NADP+) (see pathway glutamate biosynthesis III) does not appear to operate when ammonia is scarce. In fungi and plants, glutamate synthase (NADH) is also involved in ammonia assimilation (see pathway glutamate biosynthesis IV). Plants and cyanobacteria [PMID 10898944] can use a ferredoxin-dependent glutamate synthase (see pathway glutamate biosynthesis V).
